Organism: Lutimaribacter saemankumensis. Proteins placed by automatic annotation (unreviewed entries).

Sub-pathway: glutathione from L-cysteine and L-glutamate
Step 2 of 2: glutathione synthase (EC 6.3.2.3). Genes: gshB (SAMN05421850_102105, A0A1G8JF29)
  gamma-L-glutamyl-L-cysteine + glycine + ATP = glutathione + ADP + phosphate + H(+) [RHEA:13557]

Pathway: glutathione biosynthesis (sulfur metabolism) in Lutimaribacter saemankumensis.
